A KEGG organism pathway
Organism: Salimicrobium jeotgali (Prokaryotes > Bacteria > Bacilli > Salimicrobium)
Genes are placed on KEGG's reference pathway by orthology. The organism may not use every step.

## Reactions
* UDP-N-acetyl-alpha-D-glucosamine => UDP-N-acetyl-3-(1-carboxyvinyl)-D-glucosamine. Phosphoenolpyruvate + UDP-N-acetyl-alpha-D-glucosamine <=> UDP-N-acetyl-3-(1-carboxyvinyl)-D-glucosamine + Orthophosphate (R00660, EC 2.5.1.7). Catalysed by UDP-N-acetylglucosamine 1-carboxyvinyltransferase: AAV35_002200, AAV35_002315.
* UDP-N-acetyl-3-(1-carboxyvinyl)-D-glucosamine => UDP-N-acetylmuramate. UDP-N-acetylmuramate + NAD+ <=> UDP-N-acetyl-3-(1-carboxyvinyl)-D-glucosamine + NADH + H+ (R03191, EC 1.3.1.98). Catalysed by UDP-N-acetylmuramate dehydrogenase: AAV35_003585.
* UDP-N-acetylmuramate => UDP-N-acetylmuramoyl-L-alanine. ATP + UDP-N-acetylmuramate + L-Alanine <=> ADP + Orthophosphate + UDP-N-acetylmuramoyl-L-alanine (R03193, EC 6.3.2.8). Catalysed by UDP-N-acetylmuramate--alanine ligase: AAV35_004260.
* UDP-N-acetylmuramoyl-L-alanine => UDP-N-acetylmuramoyl-L-alanyl-D-glutamate. ATP + UDP-N-acetylmuramoyl-L-alanine + D-Glutamate <=> ADP + Orthophosphate + UDP-N-acetylmuramoyl-L-alanyl-D-glutamate (R02783, EC 6.3.2.9). Catalysed by UDP-N-acetylmuramoylalanine--D-glutamate ligase: murD (AAV35_007465).
* UDP-N-acetylmuramoyl-L-alanyl-gamma-D-glutamyl-L-lysine + D-Alanyl-D-alanine => UDPMurNAc(oyl-L-Ala-D-gamma-Glu-L-Lys-D-Ala-D-Ala). ATP + UDP-N-acetylmuramoyl-L-alanyl-gamma-D-glutamyl-L-lysine + D-Alanyl-D-alanine <=> ADP + Orthophosphate + UDPMurNAc(oyl-L-Ala-D-gamma-Glu-L-Lys-D-Ala-D-Ala) (R04573, EC 6.3.2.10). Catalysed by UDP-N-acetylmuramoyl-tripeptide--D-alanyl-D-alanine ligase: AAV35_007475.
* UDPMurNAc(oyl-L-Ala-D-gamma-Glu-L-Lys-D-Ala-D-Ala) + di-trans,poly-cis-Undecaprenyl phosphate => MurAc(oyl-L-Ala-D-gamma-Glu-L-Lys-D-Ala-D-Ala)-diphospho-undecaprenol. UDPMurNAc(oyl-L-Ala-D-gamma-Glu-L-Lys-D-Ala-D-Ala) + di-trans,poly-cis-Undecaprenyl phosphate <=> UMP + MurAc(oyl-L-Ala-D-gamma-Glu-L-Lys-D-Ala-D-Ala)-diphospho-undecaprenol (R05629, EC 2.7.8.13). Catalysed by phospho-N-acetylmuramoyl-pentapeptide-transferase: AAV35_007470.
* MurAc(oyl-L-Ala-D-gamma-Glu-L-Lys-D-Ala-D-Ala)-diphospho-undecaprenol => Undecaprenyl-diphospho-N-acetylmuramoyl-(N-acetylglucosamine)-L-alanyl-gamma-D-glutamyl-L-lysyl-D-alanyl-D-alanine. MurAc(oyl-L-Ala-D-gamma-Glu-L-Lys-D-Ala-D-Ala)-diphospho-undecaprenol + UDP-N-acetyl-alpha-D-glucosamine <=> Undecaprenyl-diphospho-N-acetylmuramoyl-(N-acetylglucosamine)-L-alanyl-gamma-D-glutamyl-L-lysyl-D-alanyl-D-alanine + UDP (R05662, EC 2.4.1.227). Catalysed by UDP-N-acetylglucosamine--N-acetylmuramyl-(pentapeptide) pyrophosphoryl-undecaprenol N-acetylglucosamine transferase: AAV35_009760.
* UDP-N-acetylmuramoyl-L-alanyl-D-glutamate => UDP-N-acetylmuramoyl-L-alanyl-gamma-D-glutamyl-meso-2,6-diaminopimelate. ATP + UDP-N-acetylmuramoyl-L-alanyl-D-glutamate + meso-2,6-Diaminoheptanedioate <=> ADP + Orthophosphate + UDP-N-acetylmuramoyl-L-alanyl-gamma-D-glutamyl-meso-2,6-diaminopimelate (R02788, EC 6.3.2.13). Catalysed by UDP-N-acetylmuramoyl-L-alanyl-D-glutamate--2,6-diaminopimelate ligase: AAV35_000990, AAV35_007480.
* UDP-N-acetylmuramoyl-L-alanyl-gamma-D-glutamyl-meso-2,6-diaminopimelate + D-Alanyl-D-alanine => UDP-N-acetylmuramoyl-L-alanyl-D-glutamyl-6-carboxy-L-lysyl-D-alanyl-D-alanine. ATP + UDP-N-acetylmuramoyl-L-alanyl-gamma-D-glutamyl-meso-2,6-diaminopimelate + D-Alanyl-D-alanine <=> ADP + Orthophosphate + UDP-N-acetylmuramoyl-L-alanyl-D-glutamyl-6-carboxy-L-lysyl-D-alanyl-D-alanine (R04617, EC 6.3.2.10). Catalysed by UDP-N-acetylmuramoyl-tripeptide--D-alanyl-D-alanine ligase: AAV35_007475.
* UDP-N-acetylmuramoyl-L-alanyl-D-glutamyl-6-carboxy-L-lysyl-D-alanyl-D-alanine + di-trans,poly-cis-Undecaprenyl phosphate => Undecaprenyl-diphospho-N-acetylmuramoyl-L-alanyl-D-glutamyl-meso-2,6-diaminopimeloyl-D-alanyl-D-alanine. UDP-N-acetylmuramoyl-L-alanyl-D-glutamyl-6-carboxy-L-lysyl-D-alanyl-D-alanine + di-trans,poly-cis-Undecaprenyl phosphate <=> UMP + Undecaprenyl-diphospho-N-acetylmuramoyl-L-alanyl-D-glutamyl-meso-2,6-diaminopimeloyl-D-alanyl-D-alanine (R05630, EC 2.7.8.13). Catalysed by phospho-N-acetylmuramoyl-pentapeptide-transferase: AAV35_007470.
* Undecaprenyl-diphospho-N-acetylmuramoyl-L-alanyl-D-glutamyl-meso-2,6-diaminopimeloyl-D-alanyl-D-alanine => Undecaprenyl-diphospho-N-acetylmuramoyl-(N-acetylglucosamine)-L-alanyl-D-glutamyl-meso-2,6-diaminopimeloyl-D-alanyl-D-alanine. Undecaprenyl-diphospho-N-acetylmuramoyl-L-alanyl-D-glutamyl-meso-2,6-diaminopimeloyl-D-alanyl-D-alanine + UDP-N-acetyl-alpha-D-glucosamine <=> Undecaprenyl-diphospho-N-acetylmuramoyl-(N-acetylglucosamine)-L-alanyl-D-glutamyl-meso-2,6-diaminopimeloyl-D-alanyl-D-alanine + UDP (R05032, EC 2.4.1.227). Catalysed by UDP-N-acetylglucosamine--N-acetylmuramyl-(pentapeptide) pyrophosphoryl-undecaprenol N-acetylglucosamine transferase: AAV35_009760.
* UDP-N-acetyl-3-(1-carboxyvinyl)-D-glucosamine => UDP-N-acetylmuramate. UDP-N-acetylmuramate + NADP+ <=> UDP-N-acetyl-3-(1-carboxyvinyl)-D-glucosamine + NADPH + H+ (R03192, EC 1.3.1.98). Catalysed by UDP-N-acetylmuramate dehydrogenase: AAV35_003585.
* di-trans,poly-cis-Undecaprenol => di-trans,poly-cis-Undecaprenyl phosphate. ATP + di-trans,poly-cis-Undecaprenol <=> ADP + di-trans,poly-cis-Undecaprenyl phosphate (R05626, EC 2.7.1.66). Catalysed by undecaprenol kinase: AAV35_005440.
* trans,trans-Farnesyl diphosphate => di-trans,poly-cis-Undecaprenyl diphosphate. trans,trans-Farnesyl diphosphate + 8 Isopentenyl diphosphate <=> di-trans,poly-cis-Undecaprenyl diphosphate + 8 Diphosphate (R06447, EC 2.5.1.31). Catalysed by undecaprenyl diphosphate synthase: AAV35_006940.
* di-trans,poly-cis-Undecaprenyl diphosphate => di-trans,poly-cis-Undecaprenyl phosphate. di-trans,poly-cis-Undecaprenyl diphosphate + H2O <=> di-trans,poly-cis-Undecaprenyl phosphate + Orthophosphate (R05627, EC 3.6.1.27). Catalysed by undecaprenyl-diphosphatase: AAV35_009270.

## Other genes on the map
* AAV35_000100: D-alanine--D-alanine ligase
* AAV35_006265: hypothetical protein [K05366; EC 2.4.99.28, 3.4.16.4]
* AAV35_009425: hypothetical protein [K12555; EC 2.4.99.28, 3.4.16.4]
* AAV35_007620: putative lipid II flippase FtsW [K03588; EC 2.4.99.28]
* AAV35_001360: rod shape-determining protein RodA [K05837; EC 2.4.99.28]
* AAV35_007485: penicillin-binding protein [K08724]
* AAV35_008650: penicillin-binding protein [K21465]
* AAV35_013705: D-alanyl-D-alanine carboxypeptidase [K07258; EC 3.4.16.4]
* AAV35_009630: D-alanyl-D-alanine carboxypeptidase [K07260; EC 3.4.17.14]
* AAV35_004315: penicillin-binding protein [K03693]

This pathway is Peptidoglycan biosynthesis - Salimicrobium jeotgali.
KEGG pathway sje00550
Class: Metabolism > Glycan biosynthesis and metabolism

Peptidoglycan is a macromolecule made of long aminosugar strands cross-linked by short peptides. It forms the cell wall in bacteria surrounding the cytoplasmic membrane. The glycan strands are typically comprised of repeating N-acetylglucosamine (GlcNAc) and N-acetylmuramic acid (MurNAc) disaccharides. Each MurNAc is linked to a peptide of three to five amino acid residues. Disaccharide subunits are first assembled on the cytoplasmic side of the bacterial membrane on a polyisoprenoid anchor (lipid I and II). Polymerization of disaccharide subunits by transglycosylases and cross-linking of glycan strands by transpeptidases occur on the other side of the membrane. Bacterial cell wall biosynthesis inhibitors form a major class of antibiotics.
